Coenzyme A biosynthesis in Thermosynechococcus sichuanensis E542

Class: Cofactor biosynthesis. Proteins placed by automatic annotation (unreviewed entries).

Sub-pathway: CoA from (R)-pantothenate
Step 1 of 5: pantothenate kinase (EC 2.7.1.33). Genes: coaX (D3A95_02255, A0A7D6ERT5)
  (R)-pantothenate + ATP = (R)-4'-phosphopantothenate + ADP + H(+) [RHEA:16373]
Step 3 of 5: phosphopantothenoylcysteine decarboxylase (EC 4.1.1.36); phosphopantothenate--cysteine ligase (CTP) (EC 6.3.2.5). Genes: coaBC (D3A95_09215, A0A3B7MEZ6)
  N-[(R)-4-phosphopantothenoyl]-L-cysteine + H(+) = (R)-4'-phosphopantetheine + CO2 [RHEA:16793]
  (R)-4'-phosphopantothenate + L-cysteine + CTP = N-[(R)-4-phosphopantothenoyl]-L-cysteine + CMP + diphosphate + H(+) [RHEA:19397]
Step 4 of 5: pantetheine-phosphate adenylyltransferase (EC 2.7.7.3). Genes: coaD (D3A95_01570, A0A3B7MDH7)
  (R)-4'-phosphopantetheine + ATP + H(+) = 3'-dephospho-CoA + diphosphate [RHEA:19801]
Step 5 of 5: dephospho-CoA kinase (EC 2.7.1.24). Genes: coaE (D3A95_04665, A0A3B7MAK4)
  3'-dephospho-CoA + ATP = ADP + CoA + H(+) [RHEA:18245]
